L-phenylalanine biosynthesis in Clostridium butyricum E4 str. BoNT E BL5262

Class: Amino-acid biosynthesis. Proteins placed by automatic annotation (unreviewed entries).

Sub-pathway: phenylpyruvate from prephenate
Step 1 of 1: prephenate dehydratase (EC 4.2.1.51); chorismate mutase (EC 5.4.99.5). Genes: CLP_0145 (C4ILW7)
  prephenate + H(+) = 3-phenylpyruvate + CO2 + H2O [RHEA:21648]
  chorismate = prephenate [RHEA:13897]
